(R,R)-butane-2,3-diol biosynthesis in Methanolacinia petrolearia DSM 11571

Class: Polyol metabolism. Proteins placed by automatic annotation (unreviewed entries).

Sub-pathway: (R,R)-butane-2,3-diol from pyruvate
Step 2 of 3: acetolactate decarboxylase (EC 4.1.1.5). Genes: Mpet_1271 (E1RE68)
  (2S)-2-acetolactate + H(+) = (R)-acetoin + CO2 [RHEA:21580]
